Organism: Capsicum annuum
Source: MapMan bin assignment (PLAZA 5.0)

Genes assigned to this bin (2):
- CAN.G2446.2
- CAN.G2792.2

MapMan bin: Cellular respiration > oxidative phosphorylation > NADH dehydrogenase complex > module P (proton translocation) > component ND4L/NQO11
Identifier: 2.4.1.3.5
Parent bin: Cellular respiration > oxidative phosphorylation > NADH dehydrogenase complex > module P (proton translocation)
